Organism: Nocardioides luteus. Proteins placed by automatic annotation (unreviewed entries).

Sub-pathway: NH(3) and pyruvate from L-alanine
Step 1 of 1: alanine dehydrogenase (EC 1.4.1.1). Genes: UG56_016245 (A0A1J4N5A2), UG56_009020 (A0A1J4N6T1)
  L-alanine + NAD(+) + H2O = pyruvate + NH4(+) + NADH + H(+) [RHEA:18405]

Pathway: L-alanine degradation via dehydrogenase pathway (amino-acid degradation) in Nocardioides luteus.
